Target: Klf4
Organism: Mus musculus (translated from human by orthology)
Evidence: text mining, prediction, high-throughput screens or automatic expansion of pathway diagrams; not curated as such by hand
Identifier: Q60793
Protein name: Krueppel-like factor 4

Text-mined or predicted regulation:
1. Tp53 (Cellular tumor antigen p53) induces transcription of Klf4 [ExTRI, GEREDB; PMID 10749849, 19503094, 20972454]
2. Myc (Myc proto-oncogene protein) induces transcription of Klf4 [ExTRI; PMID 19736564]
3. Spi1 (Transcription factor PU.1) induces transcription of Klf4 [IntAct, DoRothEA confidence D; PMID 17762869]
4. Stat1 induces transcription of Klf4 [ExTRI, PAZAR, DoRothEA confidence D; PMID 12441126]
5. Transcription factors without a cited paper, each regulates transcription of Klf4: Cebpa, Ctcf, Esr1, Foxa1, Gata2, Gata3, Mitf, Tfap2c [PAZAR, DoRothEA confidence D]; Fos [ARACNe-GTEx, PAZAR, DoRothEA confidence D]; Foxj2, Zhx1 [ReMap, DoRothEA confidence D]